EMBL GEMs Aureimonas ureilytica NS365: Murein Recycling
Organism: Aureimonas ureilytica NS365
30 reactions and 25 genes.
The model file names no subsystems; reactions are grouped by the subsystem or pathway that their identifiers have in BiGG, VMH, KEGG or MetaCyc, so a group may be only a fragment of its pathway.

1. Murein D,D-endopeptidase (murein5px4p) (periplasm) (MDDEP3pp)
   H2O + Two disacharide linked murein units, pentapeptide crosslinked tetrapeptide (A2pm->D-ala) (middle of chain) → Two linked disacharide pentapeptide and tetrapeptide murein units (uncrosslinked, middle of chain)  (periplasm)
   Genes: WP_058599133.1

2. Murein D,D-endopeptidase (murein4px4px4p) (periplasm) (MDDEP4pp)
   H2O + Three disacharide linked murein units (tetrapeptide crosslinked tetrapeptide (A2pm->D-ala) & tetrapeptide corsslinked tetrapeptide (A2pm->D-ala)) (middle of chain) → Three disacharide linked murein units (tetrapeptide crosslinked tetrapeptide (A2pm->D-ala), one uncrosslinked tetrapaptide) (middle of chain)  (periplasm)
   Genes: WP_058599133.1

3. Murein lytic transglycosylase (murein4px4p4p) (periplasm) (MLTGY4pp)
   Three disacharide linked murein units (tetrapeptide crosslinked tetrapeptide (A2pm->D-ala), one uncrosslinked tetrapaptide) (middle of chain) → N-Acetyl-D-glucosamine(anhydrous)N-Acetylmuramyl-tetrapeptide + Two disacharide linked murein units, tetrapeptide corsslinked tetrapeptide (A2pm->D-ala) (middle of chain)  (periplasm)
   Genes: WP_058598885.1 or WP_058599922.1 or WP_058600237.1 or WP_058601016.1 or WP_058602221.1 or WP_082684601.1

4. N-Acetyl-D-glucosamine(anhydrous)N-Acetylmuramyl-tetrapeptide amidase (periplasm) (AGM4PApp)
   N-Acetyl-D-glucosamine(anhydrous)N-Acetylmuramyl-tetrapeptide + H2O → L-alanine-D-glutamate-meso-2,6-diaminoheptanedioate-D-alanine + N-Acetyl-D-glucosamine(anhydrous)N-Acetylmuramic acid  (periplasm)
   Genes: WP_058598308.1 or WP_058599620.1

5. Tetrapeptide (LalaDgluMdapDala) transport via ABC system (periplasm) (4PEPTabcpp)
   ATP [cytosol] + H2O [cytosol] + L-alanine-D-glutamate-meso-2,6-diaminoheptanedioate-D-alanine [periplasm] → L-alanine-D-glutamate-meso-2,6-diaminoheptanedioate-D-alanine [cytosol] + ADP [cytosol] + H+ [cytosol] + Phosphate [cytosol]
   Genes: WP_058601374.1 and WP_058601375.1 and WP_058601376.1 and WP_058601377.1 and WP_082675560.1

6. Tetrapeptide L,D-carboxypeptidase (4PCP)
   L-alanine-D-glutamate-meso-2,6-diaminoheptanedioate-D-alanine + H2O → L-alanine-D-glutamate-meso-2,6-diaminoheptanedioate + D-Alanine  (cytosol)

7. L-alanyl-gamma-D-glutamyl-meso-diaminopimelate hydrolase (LADGMDH)
   L-alanine-D-glutamate-meso-2,6-diaminoheptanedioate + H2O → Meso-2,6-Diaminoheptanedioate + L-alanine-D-glutamate  (cytosol)

8. L-alanyl-gamma-glutamate epimerase (ALAGLUE), EC 5.1.1.20
   L-alanine-D-glutamate ⇌ L-alanine-L-glutamate  (cytosol)
   Genes: WP_058599585.1

9. L-alanyl-gamma-L-glutamate peptidase (LALGP), EC 3.4.13.18
   L-alanine-L-glutamate + H2O → L-Alanine + L-Glutamate  (cytosol)

10. UDP-N-acetylmuramate:L-alanyl-gamma-D-glutamyl-meso-diaminopimelate ligase (UM3PL)
   L-alanine-D-glutamate-meso-2,6-diaminoheptanedioate + ATP + UDP-N-acetylmuramate → ADP + H+ + Phosphate + UDP-N-acetylmuramoyl-L-alanyl-D-gamma-glutamyl-meso-2,6-diaminopimelate  (cytosol)

11. GlcNAc-anhMurNAc transport in via proton symport (periplasm) (AGMt2pp)
   N-Acetyl-D-glucosamine(anhydrous)N-Acetylmuramic acid [periplasm] + H+ [periplasm] → N-Acetyl-D-glucosamine(anhydrous)N-Acetylmuramic acid [cytosol] + H+ [cytosol]
   Genes: WP_058599671.1

12. N-Acetyl-D-glucosamine(anhydrous)N-Acetylmuramyl beta -1,4-N-acetylglucosaminidase (AGMH)
   N-Acetyl-D-glucosamine(anhydrous)N-Acetylmuramic acid + H2O → N-Acetyl-D-glucosamine + 1,6-anhydrous-N-Acetylmuramate  (cytosol)
   Genes: WP_058598448.1

13. N-acetylglucosamine kinase (ACGAMK), EC 2.7.1.59
   N-Acetyl-D-glucosamine + ATP → N-Acetyl-D-glucosamine 6-phosphate + ADP + H+  (cytosol)
   Genes: WP_058600006.1

14. 1,6-anhydrous-N-Acetylmuramate kinase (ANHMK)
   1,6-anhydrous-N-Acetylmuramate + ATP + H2O → N-acetylmuramate 6-phosphate + ADP + H+  (cytosol)
   Genes: WP_058600745.1

15. GlcNAc-anhMurNAc tetrapeptide transport in via proton symport (periplasm) (AGM4Pt2pp)
   N-Acetyl-D-glucosamine(anhydrous)N-Acetylmuramyl-tetrapeptide [periplasm] + H+ [periplasm] → N-Acetyl-D-glucosamine(anhydrous)N-Acetylmuramyl-tetrapeptide [cytosol] + H+ [cytosol]
   Genes: WP_058599671.1

16. N-Acetyl-D-glucosamine(anhydrous)N-Acetylmuramyl-tetrapeptide amidase (AGM4PA)
   N-Acetyl-D-glucosamine(anhydrous)N-Acetylmuramyl-tetrapeptide + H2O → L-alanine-D-glutamate-meso-2,6-diaminoheptanedioate-D-alanine + N-Acetyl-D-glucosamine(anhydrous)N-Acetylmuramic acid  (cytosol)
   Genes: WP_058599620.1 or WP_082684602.1

17. N-Acetyl-D-glucosamine(anhydrous)N-Acetylmuramyl-tetrapeptide beta -1,4-N-acetylglucosaminidase (AGM4PH)
   N-Acetyl-D-glucosamine(anhydrous)N-Acetylmuramyl-tetrapeptide + H2O → N-Acetyl-D-glucosamine + 1,6-anhydrous-N-Acetylmuramyl-tetrapeptide  (cytosol)
   Genes: WP_058598448.1

18. Anhydrous-N-Acetylmuramyl-tetrapeptide amidase (AM4PA)
   1,6-anhydrous-N-Acetylmuramyl-tetrapeptide + H2O → L-alanine-D-glutamate-meso-2,6-diaminoheptanedioate-D-alanine + 1,6-anhydrous-N-Acetylmuramate  (cytosol)
   Genes: WP_058599620.1 or WP_082684602.1

19. Murein D,D-endopeptidase (murein4px4p) (periplasm) (MDDEP1pp)
   H2O + Two disacharide linked murein units, tetrapeptide corsslinked tetrapeptide (A2pm->D-ala) (middle of chain) → Two linked disacharide tetrapeptide murein units (uncrosslinked, middle of chain)  (periplasm)
   Genes: WP_058599133.1

20. Murein lytic transglycosylase (murein4p4p) (periplasm) (MLTGY1pp)
   Two linked disacharide tetrapeptide murein units (uncrosslinked, middle of chain) → 2 N-Acetyl-D-glucosamine(anhydrous)N-Acetylmuramyl-tetrapeptide  (periplasm)
   Genes: WP_058598885.1 or WP_058599922.1 or WP_058600237.1 or WP_058601016.1 or WP_058602221.1 or WP_082684601.1

21. Murein L,D-endopeptidase (murein3px3p) (periplasm) (MLDEP1pp)
   H2O + Two disacharide linked murein units, tripeptide crosslinked tripeptide (A2pm->A2pm) (middle of chain) → Two linked disacharide tripeptide murein units (uncrosslinked, middle of chain)  (periplasm)
   Genes: WP_058598311.1 or WP_058601527.1 or WP_058601528.1 or WP_082684423.1 or WP_082684736.1

22. Murein lytic transglycosylase (murein3p3p) (periplasm) (MLTGY3pp)
   Two linked disacharide tripeptide murein units (uncrosslinked, middle of chain) → 2 N-Acetyl-D-glucosamine(anhydrous)N-Acetylmuramyl-tripeptide  (periplasm)
   Genes: WP_058598885.1 or WP_058599922.1 or WP_058600237.1 or WP_058601016.1 or WP_058602221.1 or WP_082684601.1

23. N-Acetyl-D-glucosamine(anhydrous)N-Acetylmuramyl-tripeptide amidase (periplasm) (AGM3PApp)
   N-Acetyl-D-glucosamine(anhydrous)N-Acetylmuramyl-tripeptide + H2O → L-alanine-D-glutamate-meso-2,6-diaminoheptanedioate + N-Acetyl-D-glucosamine(anhydrous)N-Acetylmuramic acid  (periplasm)
   Genes: WP_058598308.1 or WP_058599620.1

24. Tripeptide (LalaDgluMdap) transport via ABC system (periplasm) (3PEPTabcpp)
   ATP [cytosol] + H2O [cytosol] + L-alanine-D-glutamate-meso-2,6-diaminoheptanedioate [periplasm] → L-alanine-D-glutamate-meso-2,6-diaminoheptanedioate [cytosol] + ADP [cytosol] + H+ [cytosol] + Phosphate [cytosol]
   Genes: WP_058601374.1 and WP_058601375.1 and WP_058601376.1 and WP_058601377.1 and WP_082675560.1

25. GlcNAc-anhMurNAc tripeptide transport in via proton symport (periplasm) (AGM3Pt2pp)
   N-Acetyl-D-glucosamine(anhydrous)N-Acetylmuramyl-tripeptide [periplasm] + H+ [periplasm] → N-Acetyl-D-glucosamine(anhydrous)N-Acetylmuramyl-tripeptide [cytosol] + H+ [cytosol]
   Genes: WP_058599671.1

26. N-Acetyl-D-glucosamine(anhydrous)N-Acetylmuramyl-tripeptide amidase (AGM3PA)
   N-Acetyl-D-glucosamine(anhydrous)N-Acetylmuramyl-tripeptide + H2O → L-alanine-D-glutamate-meso-2,6-diaminoheptanedioate + N-Acetyl-D-glucosamine(anhydrous)N-Acetylmuramic acid  (cytosol)
   Genes: WP_058599620.1 or WP_082684602.1

27. N-Acetyl-D-glucosamine(anhydrous)N-Acetylmuramyl-tripeptide beta -1,4-N-acetylglucosaminidase (AGM3PH)
   N-Acetyl-D-glucosamine(anhydrous)N-Acetylmuramyl-tripeptide + H2O → N-Acetyl-D-glucosamine + 1,6-anhydrous-N-Acetylmuramyl-tripeptide  (cytosol)
   Genes: WP_058598448.1

28. Anhydrous-N-Acetylmuramyl-tripeptide amidase (AM3PA)
   1,6-anhydrous-N-Acetylmuramyl-tripeptide + H2O → L-alanine-D-glutamate-meso-2,6-diaminoheptanedioate + 1,6-anhydrous-N-Acetylmuramate  (cytosol)
   Genes: WP_058599620.1 or WP_082684602.1

29. Murein L,D-endopeptidase (murein5px3p) (periplasm) (MLDEP2pp)
   H2O + Two disacharide linked murein units, pentapeptide corsslinked tripeptide (A2pm->A2pm) (middle of chain) → Two linked disacharide pentapeptide and tripeptide murein units (uncrosslinked, middle of chain)  (periplasm)
   Genes: WP_058598311.1 or WP_058601527.1 or WP_058601528.1 or WP_082684423.1 or WP_082684736.1

30. Murein lytic transglycosylase (murein4p3p) (periplasm) (MLTGY2pp)
   Two linked disacharide tetrapeptide and tripeptide murein units (uncrosslinked, middle of chain) → N-Acetyl-D-glucosamine(anhydrous)N-Acetylmuramyl-tripeptide + N-Acetyl-D-glucosamine(anhydrous)N-Acetylmuramyl-tetrapeptide  (periplasm)
   Genes: WP_058598885.1 or WP_058599922.1 or WP_058600237.1 or WP_058601016.1 or WP_058602221.1 or WP_082684601.1